Lipid metabolism > fatty acid biosynthesis > citrate shuttle > cytosolic NAD-dependent malate dehydrogenase
Cucumis sativus L., MapMan bin assignment (PLAZA 5.0)

Identifier: 5.1.1.3
Parent bin: Lipid metabolism > fatty acid biosynthesis > citrate shuttle

Genes assigned to this bin (2):
- CsaV3_3G007460
- CsaV3_2G012760
